MapMan bin: Coenzyme metabolism > tetrahydrofolate metabolism > bifunctional dihydropterin diphosphokinase and dihydropteroate synthase
Species: Zoysia japonica ssp. nagirizaki
Database: MapMan bin assignment (PLAZA 5.0)
Identifier: 7.5.3
Parent bin: Coenzyme metabolism > tetrahydrofolate metabolism

Genes assigned to this bin (2):
- Zjn_sc00001.1.g03530.1.sm.mk
- Zjn_sc00044.1.g01920.1.cf.mkhc
